A KEGG organism pathway
Organism: Dromaius novaehollandiae (emu) (Eukaryotes > Animals > Birds > Palaeognathae)
Projected from a reference pathway through KEGG orthologs, so not all of it need apply to this organism.

[Reactions]
Phosphatidylcholine <=> Arachidonate. Phosphatidylcholine + H2O <=> 1-Acyl-sn-glycero-3-phosphocholine + Arachidonate (R01317, EC 3.1.1.4). Catalysed by secretory phospholipase A2: 112979629, PLA2G10 (112981084), PLA2G12A (112984133), PLA2G12B (112986628), 112990634, 112990637, 112990638, PLA2G1B (112994600), PLA2G3 (112994617); phospholipase B1, membrane-associated: PLB1 (112995914); cytosolic phospholipase A2: PLA2G4B (112980614), PLA2G4F (112980618), 112980619, 112980620, 112980621, 112980634, 112980660, 112980709, 112980710, PLA2G4A (112983750); calcium-independent phospholipase A2: PLA2G6 (112984354).
Arachidonate => Prostaglandin G2. Arachidonate + 2 Oxygen <=> Prostaglandin G2 (R01590, EC 1.14.99.1). Catalysed by prostaglandin-endoperoxide synthase 1: PTGS1 (112983639); prostaglandin-endoperoxide synthase 2: PTGS2 (112983769).
Prostaglandin G2 => Prostaglandin H2. Prostaglandin H2 + Acceptor + H2O <=> Prostaglandin G2 + Reduced acceptor (R00073, EC 1.14.99.1). Catalysed by prostaglandin-endoperoxide synthase 1: PTGS1; prostaglandin-endoperoxide synthase 2: PTGS2.
Prostaglandin F2alpha => 15-Keto-prostaglandin F2alpha. Prostaglandin F2alpha + NAD+ <=> 15-Keto-prostaglandin F2alpha + NADH + H+ (R02683, EC 1.1.1.141). Catalysed by 15-hydroxyprostaglandin dehydrogenase (NAD): HPGD (112986090).
Prostaglandin H2 <=> Prostaglandin E2 (R02265, EC 5.3.99.3). Catalysed by microsomal prostaglandin-E synthase 2: PTGES2 (112989539); microsomal prostaglandin-E synthase 1: PTGES (112984177); cytosolic prostaglandin-E synthase: PTGES3 (112994732).
Prostaglandin E2 => (5Z,13E)-11alpha-Hydroxy-9,15-dioxoprost-5,13-dienoate. Prostaglandin E2 + NAD+ <=> (5Z,13E)-11alpha-Hydroxy-9,15-dioxoprost-5,13-dienoate + NADH + H+ (R02580, EC 1.1.1.141). Catalysed by 15-hydroxyprostaglandin dehydrogenase (NAD): HPGD.
(5Z,13E)-11alpha-Hydroxy-9,15-dioxoprost-5,13-dienoate => (5Z)-11alpha-Hydroxy-9,15-dioxoprostanoate. (5Z)-11alpha-Hydroxy-9,15-dioxoprostanoate + NAD+ <=> (5Z,13E)-11alpha-Hydroxy-9,15-dioxoprost-5,13-dienoate + NADH + H+ (R04556, EC 1.3.1.48). Catalysed by prostaglandin reductase 3: PTGR3 (112983546); prostaglandin reductase 1: PTGR1 (112984909); prostaglandin reductase 2: PTGR2 (112980690).
(5Z,13E)-11alpha-Hydroxy-9,15-dioxoprost-5,13-dienoate => (5Z)-11alpha-Hydroxy-9,15-dioxoprostanoate. (5Z)-11alpha-Hydroxy-9,15-dioxoprostanoate + NADP+ <=> (5Z,13E)-11alpha-Hydroxy-9,15-dioxoprost-5,13-dienoate + NADPH + H+ (R04557, EC 1.3.1.48). Catalysed by prostaglandin reductase 3: PTGR3; prostaglandin reductase 1: PTGR1; prostaglandin reductase 2: PTGR2.
Prostaglandin E2 => Prostaglandin F2alpha. Prostaglandin F2alpha + NADP+ <=> Prostaglandin E2 + NADPH + H+ (R02581, EC 1.1.1.184, 1.1.1.189). Catalysed by carbonyl reductase 1: 112996142.
Prostaglandin H2 <=> Prostaglandin D2 (R02266, EC 5.3.99.2). Catalysed by prostaglandin-H2 D-isomerase: 112986767; prostaglandin-H2 D-isomerase / glutathione transferase: HPGDS (112984520).
Prostaglandin H2 <=> Thromboxane A2 (R02268, EC 5.3.99.5). Catalysed by thromboxane-A synthase: TBXAS1 (112995066).
15(S)-HPETE => (15S)-15-Hydroxy-5,8,11-cis-13-trans-eicosatetraenoate. 2 Glutathione + 15(S)-HPETE <=> Glutathione disulfide + (15S)-15-Hydroxy-5,8,11-cis-13-trans-eicosatetraenoate + H2O (R07035, EC 1.11.1.12). Catalysed by phospholipid-hydroperoxide glutathione peroxidase: GPX4 (112988049).
15(S)-HPETE <=> 15H-11,12-EETA (R07042, EC 1.14.14.1). Catalysed by cytochrome P450 family 2 subfamily C: 112980237, 112995565; cytochrome P450 family 2 subfamily J: 112991483, 112991487.
15H-11,12-EETA => 11,12,15-THETA. 15H-11,12-EETA + H2O <=> 11,12,15-THETA (R07044, EC 1.14.14.1). Catalysed by cytochrome P450 family 2 subfamily J: 112991483, 112991487.
15(S)-HPETE <=> 11H-14,15-EETA (R07043, EC 1.14.14.1). Catalysed by cytochrome P450 family 2 subfamily C: 112980237, 112995565; cytochrome P450 family 2 subfamily J: 112991483, 112991487.
11H-14,15-EETA => 11,14,15-THETA. 11H-14,15-EETA + H2O <=> 11,14,15-THETA (R07045, EC 1.14.14.1). Catalysed by cytochrome P450 family 2 subfamily J: 112991483, 112991487.
Arachidonate => 5(S)-HPETE. Arachidonate + Oxygen <=> 5(S)-HPETE (R01595, EC 1.13.11.34). Catalysed by arachidonate 5-lipoxygenase: ALOX5 (112990662).
5(S)-HPETE => Leukotriene A4. 5(S)-HPETE <=> Leukotriene A4 + H2O (R03058, EC 1.13.11.34). Catalysed by arachidonate 5-lipoxygenase: ALOX5.
Leukotriene A4 => Leukotriene B4. Leukotriene A4 + H2O <=> Leukotriene B4 (R03057, EC 3.3.2.6). Catalysed by leukotriene-A4 hydrolase: LTA4H (112997288).
Leukotriene B4 => 12-Keto-leukotriene B4. Leukotriene B4 + NAD+ <=> 12-Keto-leukotriene B4 + H+ + NADH (R03863, EC 1.3.1.48). Catalysed by prostaglandin reductase 3: PTGR3; prostaglandin reductase 1: PTGR1; prostaglandin reductase 2: PTGR2.
Leukotriene B4 => 12-Keto-leukotriene B4. Leukotriene B4 + NADP+ <=> 12-Keto-leukotriene B4 + H+ + NADPH (R03864, EC 1.3.1.48). Catalysed by prostaglandin reductase 3: PTGR3; prostaglandin reductase 1: PTGR1; prostaglandin reductase 2: PTGR2.
Leukotriene A4 => Leukotriene C4. Leukotriene A4 + Glutathione <=> Leukotriene C4 (R03059, EC 4.4.1.20). Catalysed by leukotriene-C4 synthase: LTC4S (112996911), 112996946.
Leukotriene C4 => Leukotriene D4. Leukotriene C4 + H2O <=> Leukotriene D4 + L-Glutamate (R09875, EC 3.4.19.14). Catalysed by gamma-glutamyltranspeptidase / glutathione hydrolase / leukotriene-C4 hydrolase: GGT1 (112994628), GGT5 (112994686).
5(S)-HPETE => 5(S)-HETE. 2 Glutathione + 5(S)-HPETE <=> Glutathione disulfide + 5(S)-HETE + H2O (R07034, EC 1.11.1.12). Catalysed by phospholipid-hydroperoxide glutathione peroxidase: GPX4.
12(S)-HPETE => 12(S)-HETE. 2 Glutathione + 12(S)-HPETE <=> Glutathione disulfide + 12(S)-HETE + H2O (R13043, EC 1.11.1.12). Catalysed by phospholipid-hydroperoxide glutathione peroxidase: GPX4.
Arachidonate => 20-HETE. Arachidonate + [Reduced NADPH---hemoprotein reductase] + Oxygen <=> 20-HETE + [Oxidized NADPH---hemoprotein reductase] + H2O (R07041, EC 1.14.14.80). Catalysed by long-chain fatty acid omega-monooxygenase: 112987880.
Arachidonate => 19(S)-HETE. Arachidonate + [Reduced NADPH---hemoprotein reductase] + Oxygen <=> 19(S)-HETE + [Oxidized NADPH---hemoprotein reductase] + H2O (R07046, EC 1.14.14.1, 1.14.14.80). Catalysed by cytochrome P450 family 2 subfamily J: 112991483, 112991487; long-chain fatty acid omega-monooxygenase: 112987880.
Arachidonate => 14,15-EET. Arachidonate + Oxygen + NADPH + H+ <=> 14,15-EET + NADP+ + H2O (R07048, EC 1.14.14.1). Catalysed by cytochrome P450 family 2 subfamily C: 112980237, 112995565; cytochrome P450 family 2 subfamily J: 112991483, 112991487.
14,15-EET => 14,15-DHET. 14,15-EET + H2O <=> 14,15-DHET (R07108, EC 3.3.2.10). Catalysed by soluble epoxide hydrolase / lipid-phosphate phosphatase: EPHX2 (112993182).
Arachidonate => 11,12-EET. Arachidonate + Oxygen + NADPH + H+ <=> 11,12-EET + NADP+ + H2O (R07050, EC 1.14.14.1). Catalysed by cytochrome P450 family 2 subfamily C: 112980237, 112995565; cytochrome P450 family 2 subfamily J: 112991483, 112991487.
11,12-EET => 11,12-DHET. 11,12-EET + H2O <=> 11,12-DHET (R07109, EC 3.3.2.10). Catalysed by soluble epoxide hydrolase / lipid-phosphate phosphatase: EPHX2.
Arachidonate => 8,9-EET. Arachidonate + Oxygen + NADPH + H+ <=> 8,9-EET + NADP+ + H2O (R07051, EC 1.14.14.1). Catalysed by cytochrome P450 family 2 subfamily C: 112980237, 112995565; cytochrome P450 family 2 subfamily J: 112991483, 112991487.
8,9-EET => 8,9-DHET. 8,9-EET + H2O <=> 8,9-DHET (R07110, EC 3.3.2.10). Catalysed by soluble epoxide hydrolase / lipid-phosphate phosphatase: EPHX2.
Arachidonate => 5,6-EET. Arachidonate + Oxygen + NADPH + H+ <=> 5,6-EET + NADP+ + H2O (R07052, EC 1.14.14.1). Catalysed by cytochrome P450 family 2 subfamily C: 112980237, 112995565; cytochrome P450 family 2 subfamily J: 112991483, 112991487.
5,6-EET => 5,6-DHET. 5,6-EET + H2O <=> 5,6-DHET (R07111, EC 3.3.2.10). Catalysed by soluble epoxide hydrolase / lipid-phosphate phosphatase: EPHX2.
Arachidonate => 16(R)-HETE. Arachidonate + Oxygen + NADPH + H+ <=> 16(R)-HETE + NADP+ + H2O (R07054, EC 1.14.14.1). Catalysed by cytochrome P450 family 2 subfamily C: 112980237, 112995565.

Name of this pathway: Arachidonic acid metabolism - Dromaius novaehollandiae (emu)
KEGG pathway dne00590
Class: Metabolism > Lipid metabolism
